Organism: Erigeron canadensis
Source: MapMan bin assignment (PLAZA 5.0)

Genes assigned to this bin (2):
- ECA248G1292
- ECA247G4076

MapMan bin: Protein modification > phosphorylation > atypical protein kinase (RIO)
Identifier: 18.4.21
Parent bin: Protein modification > phosphorylation
